A KEGG organism pathway
Organism: Streptomyces griseoviridis (Prokaryotes > Bacteria > Actinomycetota > Streptomyces)
Derived from the reference map by orthology, which does not show that the pathway is active here.

Reactions:
* L-Tyrosine => L-Tyrosyl-tRNA(Tyr). ATP + L-Tyrosine + tRNA(Tyr) <=> AMP + Diphosphate + L-Tyrosyl-tRNA(Tyr) (R02918, EC 6.1.1.1). Catalysed by tyrosyl-tRNA synthetase: ELQ87_30495.
* L-Alanine => L-Alanyl-tRNA. ATP + L-Alanine + tRNA(Ala) <=> AMP + Diphosphate + L-Alanyl-tRNA (R03038, EC 6.1.1.7). Catalysed by alanyl-tRNA synthetase: alaS (ELQ87_32290).
* L-Arginine => L-Arginyl-tRNA(Arg). ATP + L-Arginine + tRNA(Arg) <=> AMP + Diphosphate + L-Arginyl-tRNA(Arg) (R03646, EC 6.1.1.19). Catalysed by arginyl-tRNA synthetase: ELQ87_12875, ELQ87_16855.
* L-Asparaginyl-tRNA(Asn) => L-Aspartyl-tRNA(Asn). L-Asparaginyl-tRNA(Asn) + L-Glutamate + Orthophosphate + ADP <=> L-Aspartyl-tRNA(Asn) + L-Glutamine + ATP + H2O (R04212, EC 6.3.5.6). Catalysed by aspartyl-tRNA(Asn)/glutamyl-tRNA(Gln) amidotransferase subunit A: ELQ87_09785, gatA (ELQ87_12070), ELQ87_24440; aspartyl-tRNA(Asn)/glutamyl-tRNA(Gln) amidotransferase subunit B: gatB (ELQ87_12060); aspartyl-tRNA(Asn)/glutamyl-tRNA(Gln) amidotransferase subunit C: gatC (ELQ87_12075).
* L-Cysteine => L-Cysteinyl-tRNA(Cys). ATP + L-Cysteine + tRNA(Cys) <=> AMP + Diphosphate + L-Cysteinyl-tRNA(Cys) (R03650, EC 6.1.1.16). Catalysed by cysteinyl-tRNA synthetase: ELQ87_21060.
* Glutaminyl-tRNA => L-Glutamyl-tRNA(Gln). Glutaminyl-tRNA + L-Glutamate + Orthophosphate + ADP <=> L-Glutamyl-tRNA(Gln) + L-Glutamine + ATP + H2O (R03905, EC 6.3.5.7). Catalysed by aspartyl-tRNA(Asn)/glutamyl-tRNA(Gln) amidotransferase subunit A: ELQ87_09785, gatA, ELQ87_24440; aspartyl-tRNA(Asn)/glutamyl-tRNA(Gln) amidotransferase subunit B: gatB; aspartyl-tRNA(Asn)/glutamyl-tRNA(Gln) amidotransferase subunit C: gatC.
* Glycine => Glycyl-tRNA(Gly). ATP + Glycine + tRNA(Gly) <=> AMP + Diphosphate + Glycyl-tRNA(Gly) (R03654, EC 6.1.1.14). Catalysed by glycyl-tRNA synthetase: ELQ87_26810.
* L-Histidine => L-Histidyl-tRNA(His). ATP + L-Histidine + tRNA(His) <=> AMP + Diphosphate + L-Histidyl-tRNA(His) (R03655, EC 6.1.1.21). Catalysed by histidyl-tRNA synthetase: ELQ87_32255.
* L-Isoleucine => L-Isoleucyl-tRNA(Ile). ATP + L-Isoleucine + tRNA(Ile) <=> AMP + Diphosphate + L-Isoleucyl-tRNA(Ile) (R03656, EC 6.1.1.5). Catalysed by isoleucyl-tRNA synthetase: ELQ87_28935.
* L-Leucine => L-Leucyl-tRNA. ATP + L-Leucine + tRNA(Leu) <=> AMP + Diphosphate + L-Leucyl-tRNA (R03657, EC 6.1.1.4). Catalysed by leucyl-tRNA synthetase: ELQ87_26480.
* L-Lysine => L-Lysyl-tRNA. ATP + L-Lysine + tRNA(Lys) <=> AMP + Diphosphate + L-Lysyl-tRNA (R03658, EC 6.1.1.6). Catalysed by lysyl-tRNA synthetase, class I: ELQ87_16850; lysyl-tRNA synthetase, class II: lysX (ELQ87_04265), ELQ87_17265, ELQ87_28455.
* L-Methionine => L-Methionyl-tRNA. ATP + L-Methionine + tRNA(Met) <=> AMP + Diphosphate + L-Methionyl-tRNA (R03659, EC 6.1.1.10). Catalysed by methionyl-tRNA synthetase: ELQ87_18725.
* L-Methionyl-tRNA + 10-Formyltetrahydrofolate <=> Tetrahydrofolate + N-Formylmethionyl-tRNA (R03940, EC 2.1.2.9). Catalysed by methionyl-tRNA formyltransferase: ELQ87_32450, ELQ87_35765.
* L-Phenylalanine => L-Phenylalanyl-tRNA(Phe). ATP + L-Phenylalanine + tRNA(Phe) <=> AMP + Diphosphate + L-Phenylalanyl-tRNA(Phe) (R03660, EC 6.1.1.20). Catalysed by phenylalanyl-tRNA synthetase alpha chain: ELQ87_31740; phenylalanyl-tRNA synthetase beta chain: ELQ87_31745.
* L-Proline => L-Prolyl-tRNA(Pro). ATP + L-Proline + tRNA(Pro) <=> AMP + Diphosphate + L-Prolyl-tRNA(Pro) (R03661, EC 6.1.1.15). Catalysed by prolyl-tRNA synthetase: ELQ87_11185, ELQ87_11610.
* L-Serine => L-Seryl-tRNA(Ser). ATP + L-Serine + tRNA(Ser) <=> AMP + Diphosphate + L-Seryl-tRNA(Ser) (R03662, EC 6.1.1.11). Catalysed by seryl-tRNA synthetase: ELQ87_19655.
* L-Threonine => L-Threonyl-tRNA(Thr). ATP + L-Threonine + tRNA(Thr) <=> AMP + Diphosphate + L-Threonyl-tRNA(Thr) (R03663, EC 6.1.1.3). Catalysed by threonyl-tRNA synthetase: ELQ87_32135.
* L-Tryptophan => L-Tryptophanyl-tRNA(Trp). ATP + L-Tryptophan + tRNA(Trp) <=> AMP + Diphosphate + L-Tryptophanyl-tRNA(Trp) (R03664, EC 6.1.1.2). Catalysed by tryptophanyl-tRNA synthetase: trpS (ELQ87_15225), trpS (ELQ87_16990).
* L-Valine => L-Valyl-tRNA(Val). ATP + L-Valine + tRNA(Val) <=> AMP + Diphosphate + L-Valyl-tRNA(Val) (R03665, EC 6.1.1.9). Catalysed by valyl-tRNA synthetase: ELQ87_26275.
* L-Aspartate => L-Aspartyl-tRNA(Asp). tRNA(Asp) + L-Aspartate + ATP <=> L-Aspartyl-tRNA(Asp) + Diphosphate + AMP (R05577, EC 6.1.1.12). Catalysed by aspartyl-tRNA synthetase: aspS (ELQ87_18795).
* L-Glutamate => L-Glutamyl-tRNA(Glu). tRNA(Glu) + L-Glutamate + ATP <=> L-Glutamyl-tRNA(Glu) + Diphosphate + AMP (R05578, EC 6.1.1.17). Catalysed by glutamyl-tRNA synthetase: ELQ87_11860.
* L-Serine => L-Seryl-tRNA(Sec). ATP + L-Serine + tRNA(Sec) <=> AMP + Diphosphate + L-Seryl-tRNA(Sec) (R08218, EC 6.1.1.11). Catalysed by seryl-tRNA synthetase: ELQ87_19655.

Other genes on the map:
* ELQ87_19140: tRNA-Ala [K14218]
* ELQ87_22575: tRNA-Ala [K14218]
* ELQ87_26450: tRNA-Ala [K14218]
* ELQ87_26465: tRNA-Ala [K14218]
* ELQ87_12885: tRNA-Arg [K14219]
* ELQ87_19850: tRNA-Arg [K14219]
* ELQ87_22400: tRNA-Arg [K14219]
* ELQ87_25195: tRNA-Arg [K14219]
* ELQ87_25865: tRNA-Arg [K14219]
* ELQ87_27075: tRNA-Asn [K14220]
* ELQ87_27080: tRNA-Asn [K14220]
* ELQ87_20205: tRNA-Asp [K14221]
* ELQ87_20225: tRNA-Asp [K14221]
* ELQ87_23875: tRNA-Cys [K14222]
* ELQ87_32025: tRNA-Cys [K14222]
* ELQ87_11835: tRNA-Gln [K14223]
* ELQ87_11850: tRNA-Gln [K14223]
* ELQ87_22875: tRNA-Gln [K14223]
* ELQ87_11830: tRNA-Glu [K14224]
* ELQ87_11840: tRNA-Glu [K14224]
* ELQ87_11845: tRNA-Glu [K14224]
* ELQ87_20230: tRNA-Glu [K14224]
* ELQ87_18305: tRNA-Gly [K14225]
* ELQ87_20095: tRNA-Gly [K14225]
* ELQ87_20120: tRNA-Gly [K14225]
* ELQ87_20125: tRNA-Gly [K14225]
* ELQ87_26240: tRNA-Gly [K14225]
* ELQ87_32030: tRNA-Gly [K14225]
* ELQ87_24590: tRNA-His [K14226]
* ELQ87_19220: tRNA-Ile [K14227]
* ELQ87_06260: tRNA-Leu [K14228]
* ELQ87_19040: tRNA-Leu [K14228]
* ELQ87_23025: tRNA-Leu [K14228]
* ELQ87_24085: tRNA-Leu [K14228]
* ELQ87_29380: tRNA-Leu [K14228]
* ELQ87_31275: tRNA-Leu [K14228]
* ELQ87_20260: tRNA-Lys [K14229]
* ELQ87_24380: tRNA-Lys [K14229]
* ELQ87_24405: tRNA-Lys [K14229]
* ELQ87_24475: tRNA-Lys [K14229]
* ELQ87_13375: tRNA-Met [K14230]
* ELQ87_13390: tRNA-Met [K14230]
* ELQ87_16095: tRNA-Met [K14230]
* ELQ87_20315: tRNA-Met [K14230]
* ELQ87_27085: tRNA-Met [K14230]
* ELQ87_20220: tRNA-Phe [K14231]
* ELQ87_04735: tRNA-Pro [K14232]
* ELQ87_04960: tRNA-Pro [K14232]
* ELQ87_05160: tRNA-Pro [K14232]
* ELQ87_17845: tRNA-Pro [K14232]
* ELQ87_26245: tRNA-Pro [K14232]
* ELQ87_19745: tRNA-Ser [K14233]
* ELQ87_19845: tRNA-Ser [K14233]
* ELQ87_19965: tRNA-Ser [K14233]
* ELQ87_20055: tRNA-Ser [K14233]
* ELQ87_11035: tRNA-Thr [K14234]
* ELQ87_16100: tRNA-Thr [K14234]
* ELQ87_17600: tRNA-Thr [K14234]
* ELQ87_21090: tRNA-Thr [K14234]
* ELQ87_16045: tRNA-Trp [K14235]
* ELQ87_16125: tRNA-Tyr [K14236]
* ELQ87_27480: tRNA-Val [K14237]
* ELQ87_32010: tRNA-Val [K14237]
* ELQ87_32015: tRNA-Val [K14237]
* ELQ87_32020: tRNA-Val [K14237]
* ELQ87_32075: tRNA-Val [K14237]
* ELQ87_32115: tRNA-Val [K14237]

The pathway described above: Aminoacyl-tRNA biosynthesis - Streptomyces griseoviridis
KEGG pathway sgd00970
Class: Genetic Information Processing > Translation
